Regulon: 944199 targets
Species: Arabidopsis lyrata
Database: PlantRegMap
Method: promoter scan with the factor's binding motif, no further support

Genes with the motif in their promoter (286):
312180, 312599, 313123, 314380, 314716, 315295, 315468, 316436, 317466, 317922, 318159, 318900, 321975, 322631, 326985, 334569, 335127, 337731, 337811, 339295, 341304, 343136, 348272, 349318, 352245,
352314, 354720, 356188, 356189, 356600, 359123, 470059, 470281, 471166, 471767, 472129, 472478, 472716, 472998, 473387, 473765, 473932, 473956, 474078, 474512, 474948, 474954, 475268, 475296, 475358,
475894, 476061, 476240, 476241, 476458, 476819, 477201, 477484, 477490, 477571, 477757, 478337, 478475, 479255, 479744, 479749, 479805, 479866, 479940, 480373, 480677, 480711, 481016, 481240, 481271,
481277, 481405, 481533, 481626, 482670, 482857, 482896, 483376, 483511, 483558, 483745, 483869, 484044, 484068, 484188, 484283, 484339, 484347, 484362, 484525, 484667, 484770, 485347, 485452, 485808,
486202, 486241, 486423, 487229, 487401, 487402, 487518, 487608, 487690, 487791, 488388, 488410, 488445, 488464, 488585, 489151, 489762, 489959, 490017, 490289, 490326, 490690, 490840, 491295, 491803,
491815, 491816, 492108, 492264, 492476, 492753, 492789, 492835, 493077, 493480, 493610, 493750, 494266, 494329, 495095, 495111, 495151, 495204, 495622, 495631, 495654, 495726, 495739, 496081, 496102,
496476, 496774, 497545, 887421, 887678, 887699, 888008, 889689, 889734, 891992, 892784, 893387, 894058, 894414, 895446, 895524, 895812, 896233, 896718, 898127, 898865, 900123, 903494, 905088, 905601,
906088, 907022, 907436, 908045, 908083, 908471, 909828, 910342, 910676, 910977, 911175, 911340, 912622, 912865, 913294, 913806, 913929, 914129, 914646, 914873, 915084, 915258, 915259, 915341, 916260,
917392, 919812, 920285, 920522, 921438, 921535, 922080, 922235, 922466, 923064, 923621, 923799, 923937, 925020, 925100, 925196, 925691, 925744, 926231, 926344, 926720, 928171, 928172, 928331, 928947,
929390, 929436, 929459, 930030, 930626, 931085, 931273, 931589, 931590, 932895, 932974, 932992, 933471, 933473, 934162, 934210, 934425, 935782, 935860, 936326, 936485, 936727, 936881, 937426, 937958,
938099, 938130, 938376, 939388, 939600, 939601, 939859, 940419, 940680, 941112, 941356, 941690, 942129, 942245, 943541, 943546, 943724, 943829, 943982, 944975, 945676, 947314, 947578, 948204, 948554,
948849, 949011, 949064, 949618, 950092, 950264, 950751, 952120, 952200, 952201, 952342
